Atrazine degradation - Pseudomonas fitomaticsae
KEGG pathway pfit00791
Organism: Pseudomonas fitomaticsae (Prokaryotes > Bacteria > other Gammaproteobacteria > Pseudomonas)
Projected from a reference pathway through KEGG orthologs, so not all of it need apply to this organism.
Class: Metabolism > Xenobiotics biodegradation and metabolism

## Reactions
- Urea => CO2. Urea + H2O <=> CO2 + 2 Ammonia (R00131, EC 3.5.1.5). Catalysed by urease subunit alpha: ureC (KJY40_03975); urease subunit beta: KJY40_03980; urease subunit gamma: ureA (KJY40_03995).
- Urea => Urea-1-carboxylate. ATP + Urea + HCO3- <=> ADP + Orthophosphate + Urea-1-carboxylate (R00774, EC 6.3.4.6). Catalysed by urea/guanidine carboxylase: uca (KJY40_07870).
- Urea-1-carboxylate => CO2. Urea-1-carboxylate + H2O <=> 2 CO2 + 2 Ammonia (R00005, EC 3.5.1.54). Catalysed by allophanate hydrolase: atzF (KJY40_07865).
- Urea => HCO3-. Urea + 2 H2O <=> HCO3- + 2 Ammonia (R13420, EC 3.5.1.5). Catalysed by urease subunit alpha: ureC; urease subunit beta: KJY40_03980; urease subunit gamma: ureA.
- ATP + Guanidine + HCO3- <=> ADP + Orthophosphate + Carboxyguanidine (R13626, EC 6.3.4.26). Catalysed by urea/guanidine carboxylase: uca.
- Carboxyguanidine + H2O <=> Urea-1-carboxylate + Ammonia (R13628, EC 3.5.1.140). Catalysed by carboxyguanidine deiminase: KJY40_07880; carboxyguanidine deiminase: KJY40_07875.
